A KEGG organism pathway
Organism: Allofrancisella frigidaquae (Prokaryotes > Bacteria > other Gammaproteobacteria > Allofrancisella)
The steps and any description are KEGG's general ones. This genome's genes are matched to them by orthology.
Only part of this genome's gene assignments is listed here.

Reactions:
* Ammonia => L-Glutamine. ATP + L-Glutamate + Ammonia <=> ADP + Orthophosphate + L-Glutamine (R00253, EC 6.3.1.2). Catalysed by glutamine synthetase: E3E15_00925.
* L-Glutamate <=> Ammonia. L-Glutamate + NADP+ + H2O <=> 2-Oxoglutarate + Ammonia + NADPH + H+ (R00248, EC 1.4.1.4). Catalysed by glutamate dehydrogenase (NADP+): E3E15_01165.
* CO2 => HCO3-. HCO3- + H+ <=> CO2 + H2O (R10092, EC 4.2.1.1). Catalysed by carbonic anhydrase: E3E15_04830.

Name of this pathway: Nitrogen metabolism - Allofrancisella frigidaquae
KEGG pathway afri00910
Class: Metabolism > Energy metabolism
